pAo_RIB40 (panAsp-GEM): Histidine metabolism
Organism: Aspergillus oryzae
16 reactions and 16 genes.

1. Ureidoglycolate hydrolase, EC 3.5.3.19
   (-)-ureidoglycolate + H2O <=> CO2 + glyoxylate + 2 NH3  (cytoplasm)
   Genes: cluster_5303

2. ATP phosphoribosyltransferase, EC 2.4.2.17
   ATP + 5-phospho-alpha-D-ribose 1-diphosphate => diphosphate + 1-(5-phospho-D-ribosyl)-ATP  (cytoplasm)
   Genes: cluster_234

3. Histidinol dehydrogenase, EC 3.6.1.31
   1-(5-phospho-D-ribosyl)-ATP + H2O => diphosphate + phosphoribosyl-AMP  (cytoplasm)
   Genes: cluster_1676

4. Histidinol dehydrogenase, EC 3.5.4.19
   phosphoribosyl-AMP + H2O => 1-(5-phospho-D-ribosyl)-5-[(5-phospho-D-ribosylamino)methylideneamino]imidazole-4-carboxamide  (cytoplasm)
   Genes: cluster_1676

5. 5-proFAR isomerase, EC 5.3.1.16
   1-(5-phospho-D-ribosyl)-5-[(5-phospho-D-ribosylamino)methylideneamino]imidazole-4-carboxamide => 5-[(5-phospho-1-deoxy-D-ribulos-1-ylamino)methylideneamino]-1-(5-phospho-D-ribosyl)imidazole-4-carboxamide  (cytoplasm)
   Genes: cluster_11893

6. Glutamine amidotransferase cyclase, EC 2.4.2.-
   L-glutamine + 5-[(5-phospho-1-deoxy-D-ribulos-1-ylamino)methylideneamino]-1-(5-phospho-D-ribosyl)imidazole-4-carboxamide => 5-amino-1-(5-phospho-D-ribosyl)imidazole-4-carboxamide + D-erythro-1-(imidazol-4-yl)glycerol 3-phosphate + L-glutamate  (cytoplasm)
   Genes: cluster_5791

7. Histidinol-phosphate aminotransferase, EC 2.6.1.9
   L-glutamate + 3-(imidazol-4-yl)-2-oxopropyl phosphate => 2-oxoglutarate + L-histidinol phosphate  (cytoplasm)
   Genes: cluster_1907

8. Histidinol-phosphatase, EC 3.1.3.15
   L-histidinol phosphate + H2O => L-histidinol + phosphate  (cytoplasm)
   Genes: cluster_914 or cluster_942

9. Histidinol dehydrogenase, EC 1.1.1.23
   L-histidinol + 2 NAD(+) + H2O => L-histidine + 2 NADH  (cytoplasm)
   Genes: cluster_1676

10. HNRNP arginine N-methyltransferase, EC 2.1.1.-
   L-histidine + S-adenosyl-L-methionine => N(pi)-methyl-L-histidine + S-adenosyl-L-homocysteine  (cytoplasm)
   Genes: cluster_2002 and cluster_2724 and cluster_6546 and cluster_3319

11. Histidine ammonia-lyase, EC 4.3.1.3
   L-histidine => NH3 + urocanate  (cytoplasm)

12. Urocanate hydratase, EC 4.2.1.49
   H2O + urocanate => (S)-3-(5-oxo-4,5-dihydro-3H-imidazol-4-yl)propanoate  (cytoplasm)

13. Imidazolonepropionase, EC 3.5.2.7
   H2O + (S)-3-(5-oxo-4,5-dihydro-3H-imidazol-4-yl)propanoate => N-formimidoyl-L-glutamate  (cytoplasm)
   Genes: cluster_9296 or cluster_9302

14. Formimidoylglutamase, EC 3.5.3.8
   N-formimidoyl-L-glutamate + H2O => formamide + L-glutamate  (cytoplasm)

15. Histidyl-tRNA synthetase, EC 6.1.1.21
   ATP + L-histidine + transfer RNA => AMP + L-histidyl-tRNA(His) + diphosphate  (cytoplasm)
   Genes: cluster_286

16. Imidazoleglycerol-phosphate dehydratase, EC 4.2.1.19
   D-erythro-1-(imidazol-4-yl)glycerol 3-phosphate => 3-(imidazol-4-yl)-2-oxopropyl phosphate + H2O  (cytoplasm)
   Genes: cluster_15131

Genes: cluster_5791, cluster_2002, cluster_2724, cluster_6546, cluster_3319, cluster_5303, cluster_11893, cluster_1676, cluster_15131, cluster_1907, cluster_914, cluster_942, cluster_234, cluster_9296, cluster_9302, cluster_286